One subsystem of 9601 (GEMsforTrophicLevels), a genome-scale metabolic model of Pongo abelii: 17 reactions and 13 genes.

1. HMR_1573, EC 2.3.3.10
   acetoacetyl-CoA + acetyl-CoA + H2O => CoA + H+ + HMG-CoA  (mitochondria)
   Genes: HMGCS2
   Evidence: PMID 11479731, 11087424, 11108725, 1358203, 7893153

2. HMR_6901, EC 2.5.1.91
   farnesyl-PP + 7 isopentenyl-pPP => all-trans-decaprenyl-diphosphate + 7 PPi  (cytosol)
   Genes: PDSS1 or PDSS2

3. HMR_6903, EC 2.5.1.39
   4-hydroxybenzoate + all-trans-decaprenyl-diphosphate => 3-decaprenyl-4-hydroxybenzoate + PPi  (mitochondria)
   Genes: COQ2

4. HMR_6904, EC 1.14.13.-
   3-decaprenyl-4-hydroxybenzoate + H+ + NADPH + O2 => 3,4-dihydroxy-5-all-trans-decaprenylbenzoate + H2O + NADP+  (mitochondria)
   Genes: COQ6

5. HMR_6905, EC 2.1.1.114
   3,4-dihydroxy-5-all-trans-decaprenylbenzoate + SAM => 3-methoxy-4-hydroxy-5-all-trans-decaprenylbenzoate + H+ + SAH  (mitochondria)
   Genes: COQ3

6. HMR_6906, EC 4.1.1.-
   3-methoxy-4-hydroxy-5-all-trans-decaprenylbenzoate + H+ => 2-methoxy-6-(all-trans-decaprenyl)phenol + CO2  (mitochondria)

7. HMR 6907, EC 1.14.13.-
   2-methoxy-6-(all-trans-decaprenyl)phenol + H+ + NADPH + O2 => 2-methoxy-6-all trans-decaprenyl-2-methoxy-1,4-benzoquinol + H2O + NADP+  (mitochondria)
   Genes: COQ6

8. 2-Methoxy-6-Polyprenyl-1, 4-Benzoquinol Methylase, EC 2.1.1.201
   2-methoxy-6-all trans-decaprenyl-2-methoxy-1,4-benzoquinol + SAM => 6-methoxy-3-methyl-2-all-trans-decaprenyl-1,4-benzoquinol + H+ + SAH  (mitochondria)
   Genes: COQ5

9. HMR 6909, EC 1.14.-.-
   6-methoxy-3-methyl-2-all-trans-decaprenyl-1,4-benzoquinol + H+ + NADPH + O2 => 3-demethylubiquinol-10 + H2O + NADP+  (mitochondria)
   Genes: ENSPPYG00000007143

10. 3-Demethylubiquinol 3-O-Methyltransferase, EC 2.1.1.64
   3-demethylubiquinol-10 + SAM => H+ + SAH + ubiquinol  (mitochondria)
   Genes: COQ3

11. HMR_7170, EC 1.8.3.5, 1.8.3.6
   farnesylcysteine + H2O + O2 => 2-trans,6-trans-farnesal + cysteine + H2O2  (cytosol)
   Genes: PCYOX1

12. HMR_7165
   [protein] + cysteine => [protein]-L-cysteine + H2O  (cytosol)

13. HMR_7166, EC 2.5.1.58
   [protein]-L-cysteine + farnesyl-PP => PPi + S-farnesyl-protein  (cytosol)
   Genes: FNTB

14. HMR_7167, EC 3.4.22.-
   H2O + S-farnesyl-protein => [protein C terminal]-S-farnesyl-L-cysteine + protein N terminal  (cytosol)
   Genes: ZMPSTE24

15. HMR_7168, EC 2.1.1.100
   [protein C terminal]-S-farnesyl-L-cysteine + SAM => [protein C terminal]-S-farnesyl-L-cysteine-methyl ester + SAH  (cytosol)
   Genes: ENSPPYG00000001949

16. HMR_7169
   [protein C terminal]-S-farnesyl-L-cysteine-methyl ester + H2O => protein C terminal + S-[(2E,6E)-farnesyl]-L-cysteine methyl ester  (cytosol)

17. HMR_9722, EC 1.6.5.2
   H+ + NADH + phylloquinone => NAD+ + phylloquinol  (cytosol)
   Genes: NQO1

Subsystem: Terpenoid backbone biosynthesis